A KEGG organism pathway
Organism: Geminocystis sp. NIES-3708 (Prokaryotes > Bacteria > Cyanobacteriota > Geminocystis)
Genes are placed on KEGG's reference pathway by orthology. The organism may not use every step.

Reaction sequence 1 (genes listed for only part of it):
1. Sulfur-carrier protein => Adenylyl-[sulfur-carrier protein]. Reaction R07459. No gene is listed for this step.
2. Adenylyl-[sulfur-carrier protein] => Thiocarboxy-[sulfur-carrier protein]. Reaction R07461. No gene is listed for this step.
3. New starting compound: L-Tyrosine => Iminoglycine. Reaction R10246. No gene is listed for this step.
4. 1-Deoxy-D-xylulose 5-phosphate + Iminoglycine + Thiocarboxy-[sulfur-carrier protein] => 2-[(2R,5Z)-2-Carboxy-4-methylthiazol-5(2H)-ylidene]ethyl phosphate. 1-Deoxy-D-xylulose 5-phosphate + Iminoglycine + Thiocarboxy-[sulfur-carrier protein] <=> 2-[(2R,5Z)-2-Carboxy-4-methylthiazol-5(2H)-ylidene]ethyl phosphate + Sulfur-carrier protein + 2 H2O (R10247, EC 2.8.1.10). Catalysed by thiazole synthase: GM3708_507.
5. 2-[(2R,5Z)-2-Carboxy-4-methylthiazol-5(2H)-ylidene]ethyl phosphate => 2-(2-Carboxy-4-methylthiazol-5-yl)ethyl phosphate. Reaction R09977. No gene is listed for this step.
6. New starting compound: Aminoimidazole ribotide => 4-Amino-2-methyl-5-(phosphooxymethyl)pyrimidine. Aminoimidazole ribotide + S-Adenosyl-L-methionine <=> 4-Amino-2-methyl-5-(phosphooxymethyl)pyrimidine + 5'-Deoxyadenosine + L-Methionine + Formate + CO (R03472, EC 4.1.99.17). Catalysed by phosphomethylpyrimidine synthase: GM3708_2343.
7. 4-Amino-2-methyl-5-(phosphooxymethyl)pyrimidine => 4-Amino-5-hydroxymethyl-2-methylpyrimidine diphosphate. ATP + 4-Amino-2-methyl-5-(phosphooxymethyl)pyrimidine <=> ADP + 4-Amino-5-hydroxymethyl-2-methylpyrimidine diphosphate (R04509, EC 2.7.4.7). Catalysed by hydroxymethylpyrimidine/phosphomethylpyrimidine kinase: GM3708_236.
8. 4-Amino-5-hydroxymethyl-2-methylpyrimidine diphosphate + 2-(2-Carboxy-4-methylthiazol-5-yl)ethyl phosphate => Thiamin monophosphate. 4-Amino-5-hydroxymethyl-2-methylpyrimidine diphosphate + 2-(2-Carboxy-4-methylthiazol-5-yl)ethyl phosphate <=> Thiamin monophosphate + Diphosphate + CO2 (R10712, EC 2.5.1.3). Catalysed by thiamine-phosphate pyrophosphorylase: GM3708_2177.
9. Thiamin monophosphate => Thiamin diphosphate. ATP + Thiamin monophosphate <=> ADP + Thiamin diphosphate (R00617, EC 2.7.4.16). Catalysed by thiamine-monophosphate kinase: GM3708_851.

Reaction sequence 2 (genes listed for only part of it):
1. 5-(2-Hydroxyethyl)-4-methylthiazole => 4-Methyl-5-(2-phosphooxyethyl)thiazole. Reaction R04448. No gene is listed for this step.
2. New starting compound: 4-Amino-5-hydroxymethyl-2-methylpyrimidine => 4-Amino-2-methyl-5-(phosphooxymethyl)pyrimidine. ATP + 4-Amino-5-hydroxymethyl-2-methylpyrimidine <=> ADP + 4-Amino-2-methyl-5-(phosphooxymethyl)pyrimidine (R03471, EC 2.7.1.49). Catalysed by hydroxymethylpyrimidine/phosphomethylpyrimidine kinase: GM3708_236.
3. 4-Amino-2-methyl-5-(phosphooxymethyl)pyrimidine => 4-Amino-5-hydroxymethyl-2-methylpyrimidine diphosphate. Reaction R04509 (GM3708_236), as in step 7 of reaction sequence 1.
4. 4-Amino-5-hydroxymethyl-2-methylpyrimidine diphosphate + 4-Methyl-5-(2-phosphooxyethyl)thiazole => Thiamin monophosphate. 4-Amino-5-hydroxymethyl-2-methylpyrimidine diphosphate + 4-Methyl-5-(2-phosphooxyethyl)thiazole <=> Diphosphate + Thiamin monophosphate (R03223, EC 2.5.1.3). Catalysed by thiamine-phosphate pyrophosphorylase: GM3708_2177.

Further reactions:
* Thiamin monophosphate => Thiamine. Thiamin monophosphate + H2O <=> Thiamine + Orthophosphate (R02135, EC 3.1.3.100). Catalysed by ribosome biogenesis GTPase / thiamine phosphate phosphatase: GM3708_3466.
* Thiamin diphosphate => Thiamin monophosphate. Thiamin diphosphate + H2O <=> Thiamin monophosphate + Orthophosphate (R00615, EC 3.6.1.-). Catalysed by ribosome biogenesis GTPase / thiamine phosphate phosphatase: GM3708_3466.
* Thiamin diphosphate => Thiamin triphosphate. Thiamin diphosphate + ADP <=> Thiamin triphosphate + AMP (R11319, EC 2.7.4.3). Catalysed by adenylate kinase: GM3708_1393, GM3708_735.
* D-Glyceraldehyde 3-phosphate + Pyruvate => 1-Deoxy-D-xylulose 5-phosphate. Pyruvate + D-Glyceraldehyde 3-phosphate <=> 1-Deoxy-D-xylulose 5-phosphate + CO2 (R05636, EC 2.2.1.7). Catalysed by 1-deoxy-D-xylulose-5-phosphate synthase: GM3708_1149.
* [Enzyme]-cysteine + L-Cysteine => [Enzyme]-S-sulfanylcysteine. [Enzyme]-cysteine + L-Cysteine <=> [Enzyme]-S-sulfanylcysteine + L-Alanine (R07460, EC 2.8.1.7). Catalysed by cysteine desulfurase: GM3708_1815, GM3708_1205.

Name of this pathway: Thiamine metabolism - Geminocystis sp. NIES-3708
KEGG pathway gee00730
Class: Metabolism > Metabolism of cofactors and vitamins
